A KEGG organism pathway
Organism: Setaria italica (foxtail millet) (Eukaryotes > Plants > Monocots > Grass family)
Genes are placed on KEGG's reference pathway by orthology. The organism may not use every step.

[Reaction sequence 1]
(1) Ethanolamine => Ethanolamine phosphate. ATP + Ethanolamine <=> ADP + Ethanolamine phosphate (R01468, EC 2.7.1.82). Catalysed by ethanolamine kinase: 101779414; choline/ethanolamine kinase: 101756659, 101761779, 101775635.
(2) Ethanolamine phosphate => CDP-ethanolamine. CTP + Ethanolamine phosphate <=> Diphosphate + CDP-ethanolamine (R02038, EC 2.7.7.14). Catalysed by ethanolamine-phosphate cytidylyltransferase: 101766681, 101783308, 101775486.
(3) CDP-ethanolamine => Phosphatidylethanolamine. CDP-ethanolamine + 1,2-Diacyl-sn-glycerol <=> CMP + Phosphatidylethanolamine (R02057, EC 2.7.8.1). Catalysed by ethanolaminephosphotransferase: 101753969, 101757688.

[Reaction sequence 2 (genes listed for only part of it)]
(1) Choline => Choline phosphate. ATP + Choline <=> ADP + Choline phosphate (R01021, EC 2.7.1.32). Catalysed by choline/ethanolamine kinase: 101756659, 101761779, 101775635.
(2) Choline phosphate => CDP-choline. CTP + Choline phosphate <=> Diphosphate + CDP-choline (R01890, EC 2.7.7.15). Catalysed by choline-phosphate cytidylyltransferase: 101758092, 101785003, 101753030.
(3) CDP-choline => Phosphatidylcholine. Reaction R01321. No gene is listed for this step.

[Reaction sequence 3 (genes listed for only part of it)]
(1) Phosphatidate => CDP-diacylglycerol. CTP + Phosphatidate <=> Diphosphate + CDP-diacylglycerol (R01799, EC 2.7.7.41). Catalysed by phosphatidate cytidylyltransferase: 101776962, 101764901, 101758962.
(2) CDP-diacylglycerol => Phosphatidylserine. Reaction R01800. No gene is listed for this step.
(3) Phosphatidylserine => Phosphatidylethanolamine. Phosphatidylserine <=> Phosphatidylethanolamine + CO2 (R02055, EC 4.1.1.65). Catalysed by phosphatidylserine decarboxylase: 101766397, 101778396.

[Further reactions]
* Phosphatidyl-N-methylethanolamine => Phosphatidyl-N-dimethylethanolamine. S-Adenosyl-L-methionine + Phosphatidyl-N-methylethanolamine <=> S-Adenosyl-L-homocysteine + Phosphatidyl-N-dimethylethanolamine (R03424, EC 2.1.1.71). Catalysed by phosphatidyl-N-methylethanolamine N-methyltransferase: 101782590.
* Phosphatidyl-N-dimethylethanolamine => Phosphatidylcholine. S-Adenosyl-L-methionine + Phosphatidyl-N-dimethylethanolamine <=> S-Adenosyl-L-homocysteine + Phosphatidylcholine (R01320, EC 2.1.1.71). Catalysed by phosphatidyl-N-methylethanolamine N-methyltransferase: 101782590.
* Choline phosphate => Choline. Choline phosphate + H2O <=> Choline + Orthophosphate (R06871, EC 3.1.3.75). Catalysed by phosphoethanolamine/phosphocholine phosphatase: 101772309.
* Phosphatidylcholine => Phosphatidate. Phosphatidylcholine + H2O <=> Phosphatidate + Choline (R01310, EC 3.1.4.4). Catalysed by phospholipase D1/2: 101771638, 101758031, 101772618, 101759004, 101783531, 101762026, 101776856, 101770418, 101767580, 101770249, 101755234, 101786620, 101772711, 101761488; phospholipase D3/4: 101780677.
* Phosphatidate => 1,2-Diacyl-sn-glycerol. Phosphatidate + H2O <=> 1,2-Diacyl-sn-glycerol + Orthophosphate (R02239, EC 3.1.3.4). Catalysed by phosphatidate phosphatase LPIN: 101775774, 101759690; diacylglycerol diphosphate phosphatase / phosphatidate phosphatase: 101766426, 101778524, 101778548, 101779236, 101768991, 101782102, 101781369, 101771874.
* 1,2-Diacyl-sn-glycerol => Phosphatidate. ATP + 1,2-Diacyl-sn-glycerol <=> ADP + Phosphatidate (R02240, EC 2.7.1.107). Catalysed by diacylglycerol kinase (ATP): 101764231, 101767549, 101765720, 101763139, 101754449, 101779858, 101771293, 101783956.
* Phosphatidylcholine => Choline phosphate + 1,2-Diacyl-sn-glycerol. Phosphatidylcholine + H2O <=> 1,2-Diacyl-sn-glycerol + Choline phosphate (R01312, EC 3.1.4.3). Catalysed by phospholipase C: 101763129, 101755304, 101779707, 101777961, 101774034.
* Phosphatidylcholine => 1-Acyl-sn-glycero-3-phosphocholine. Phosphatidylcholine + H2O <=> 1-Acyl-sn-glycero-3-phosphocholine + Fatty acid (R01315, EC 3.1.1.4). Catalysed by secretory phospholipase A2: 101770528; TAG lipase / steryl ester hydrolase / phospholipase A2 / LPA acyltransferase: 101775418, 101756741.
* 1-Acyl-sn-glycero-3-phosphocholine => Phosphatidylcholine. Acyl-CoA + 1-Acyl-sn-glycero-3-phosphocholine <=> CoA + Phosphatidylcholine (R01318, EC 2.3.1.23). Catalysed by lysophosphatidylcholine acyltransferase / lyso-PAF acetyltransferase: 101778129, 101782516, 101775020; lysophospholipid acyltransferase: 101786495.
* Phosphatidylcholine => 2-Acyl-sn-glycero-3-phosphocholine. Phosphatidylcholine + H2O <=> 2-Acyl-sn-glycero-3-phosphocholine + Fatty acid (R01316, EC 3.1.1.32). Catalysed by phospholipase A1: 101778610, 101779020; phospholipase A1: 101786521, 101782359.
* sn-Glycero-3-phosphocholine => sn-Glycerol 3-phosphate + Choline. sn-Glycero-3-phosphocholine + H2O <=> Choline + sn-Glycerol 3-phosphate (R01030, EC 3.1.4.46). Catalysed by glycerophosphoryl diester phosphodiesterase: 101768864, 101779226, 101768515; glycerophosphodiester phosphodiesterase: 101769804, 101785008, 101780211.
* sn-Glycerol 3-phosphate <=> Glycerone phosphate. sn-Glycerol 3-phosphate + NAD+ <=> Glycerone phosphate + NADH + H+ (R00842, EC 1.1.1.8). Catalysed by glycerol-3-phosphate dehydrogenase (NAD+): 101766880, 101760172, 101765172, 101776675, 101753420.
* 1-Acyl-sn-glycerol 3-phosphate => Phosphatidate. Phosphatidate + CoA <=> 1-Acyl-sn-glycerol 3-phosphate + Acyl-CoA (R02241, EC 2.3.1.51). Catalysed by 1-acyl-sn-glycerol-3-phosphate acyltransferase: 101777836; lysocardiolipin and lysophospholipid acyltransferase: 101761251, 101783877; lysophospholipid acyltransferase: 101786495; lysophosphatidic acid acyltransferase / lysophosphatidylinositol acyltransferase: 101764153; TAG lipase / steryl ester hydrolase / phospholipase A2 / LPA acyltransferase: 101775418, 101756741.
* sn-Glycerol 3-phosphate <=> Glycerone phosphate. sn-Glycerol 3-phosphate + FAD <=> Glycerone phosphate + FADH2 (R00848, EC 1.1.5.3). Catalysed by glycerol-3-phosphate dehydrogenase: 101784782.
* sn-Glycerol 3-phosphate => 1-Acyl-sn-glycerol 3-phosphate. sn-Glycerol 3-phosphate + Acyl-CoA <=> 1-Acyl-sn-glycerol 3-phosphate + CoA (R00851, EC 2.3.1.15). Catalysed by glycerol-3-phosphate O-acyltransferase: 101762157; glycerol-3-phosphate O-acyltransferase 3/4: 101778075; glycerol-3-phosphate acyltransferase: 101774968, 101757169, 101764489, 101774962, 101759630, 101770971, 101771762, 101757809, 101761462, 101763164, 101762131, 101785157.
* CDP-glycerol => sn-Glycerol 3-phosphate. CDP-glycerol + H2O <=> CMP + sn-Glycerol 3-phosphate (R00855, EC 3.6.1.16). Catalysed by manganese-dependent ADP-ribose/CDP-alcohol diphosphatase: 101781539, 101771143.
* Acyl-CoA + sn-Glycerol 3-phosphate => 2-Acyl-sn-glycerol 3-phosphate. sn-Glycerol 3-phosphate + Acyl-CoA <=> 2-Acyl-sn-glycerol 3-phosphate + CoA (R06872, EC 2.3.1.198). Catalysed by glycerol-3-phosphate acyltransferase: 101774968, 101757169, 101764489, 101774962, 101759630, 101770971, 101771762, 101757809, 101761462, 101763164, 101762131, 101785157.
* Phosphatidylserine => 2-Acyl-sn-glycero-3-phosphoserine. Phosphatidylserine + H2O <=> 2-Acyl-sn-glycero-3-phosphoserine + Fatty acid (R04034, EC 3.1.1.32). Catalysed by phospholipase A1: 101778610, 101779020; phospholipase A1: 101786521, 101782359.
* 2-Acyl-sn-glycero-3-phosphocholine => sn-Glycero-3-phosphocholine. 2-Acyl-sn-glycero-3-phosphocholine + H2O <=> sn-Glycero-3-phosphocholine + Fatty acid (R02747, EC 3.1.1.5). Catalysed by lysophospholipase II: 101781502, 101775091, 101760913.
* Phosphatidylethanolamine => Phosphatidate. Phosphatidylethanolamine + H2O <=> Ethanolamine + Phosphatidate (R02051, EC 3.1.4.4). Catalysed by phospholipase D1/2: 101771638, 101758031, 101772618, 101759004, 101783531, 101762026, 101776856, 101770418, 101767580, 101770249, 101755234, 101786620, 101772711, 101761488; phospholipase D3/4: 101780677.
* Phosphatidylethanolamine => Ethanolamine phosphate + 1,2-Diacyl-sn-glycerol. Phosphatidylethanolamine + H2O <=> 1,2-Diacyl-sn-glycerol + Ethanolamine phosphate (R02052, EC 3.1.4.3). Catalysed by phospholipase C: 101763129, 101755304, 101779707, 101777961, 101774034.
* Ethanolamine phosphate => N-Methylethanolamine phosphate. S-Adenosyl-L-methionine + Ethanolamine phosphate <=> S-Adenosyl-L-homocysteine + N-Methylethanolamine phosphate (R02037, EC 2.1.1.103). Catalysed by phosphoethanolamine N-methyltransferase: 101754563, 101784345, 101784745.
* N-Methylethanolamine phosphate => Phosphodimethylethanolamine. S-Adenosyl-L-methionine + N-Methylethanolamine phosphate <=> S-Adenosyl-L-homocysteine + Phosphodimethylethanolamine (R06868, EC 2.1.1.103). Catalysed by phosphoethanolamine N-methyltransferase: 101754563, 101784345, 101784745.
* Phosphodimethylethanolamine => Choline phosphate. S-Adenosyl-L-methionine + Phosphodimethylethanolamine <=> S-Adenosyl-L-homocysteine + Choline phosphate (R06869, EC 2.1.1.103). Catalysed by phosphoethanolamine N-methyltransferase: 101754563, 101784345, 101784745.
* Ethanolamine phosphate => Ethanolamine. Ethanolamine phosphate + H2O <=> Ethanolamine + Orthophosphate (R06870, EC 3.1.3.75). Catalysed by phosphoethanolamine/phosphocholine phosphatase: 101772309.
* Phosphatidylethanolamine => 1-Acyl-sn-glycero-3-phosphoethanolamine. Phosphatidylethanolamine + H2O <=> 1-Acyl-sn-glycero-3-phosphoethanolamine + Fatty acid (R02053, EC 3.1.1.4). Catalysed by secretory phospholipase A2: 101770528; TAG lipase / steryl ester hydrolase / phospholipase A2 / LPA acyltransferase: 101775418, 101756741.
* sn-Glycero-3-phosphoethanolamine => Ethanolamine + sn-Glycerol 3-phosphate. sn-Glycero-3-phosphoethanolamine + H2O <=> Ethanolamine + sn-Glycerol 3-phosphate (R01470, EC 3.1.4.46). Catalysed by glycerophosphoryl diester phosphodiesterase: 101768864, 101779226, 101768515; glycerophosphodiester phosphodiesterase: 101769804, 101785008, 101780211.
* 1-Acyl-sn-glycero-3-phosphoethanolamine => Phosphatidylethanolamine. Phosphatidylethanolamine + CoA <=> 1-Acyl-sn-glycero-3-phosphoethanolamine + Acyl-CoA (R04480, EC 2.3.1.23). Catalysed by lysophospholipid acyltransferase: 101786495.
* Phosphatidylethanolamine => 2-Acyl-sn-glycero-3-phosphoethanolamine. Phosphatidylethanolamine + H2O <=> 2-Acyl-sn-glycero-3-phosphoethanolamine + Fatty acid (R02054, EC 3.1.1.32). Catalysed by phospholipase A1: 101778610, 101779020; phospholipase A1: 101786521, 101782359.
* 2-Acyl-sn-glycero-3-phosphoethanolamine => sn-Glycero-3-phosphoethanolamine. 2-Acyl-sn-glycero-3-phosphoethanolamine + H2O <=> Fatty acid + sn-Glycero-3-phosphoethanolamine (R03417, EC 3.1.1.5). Catalysed by lysophospholipase II: 101781502, 101775091, 101760913.
* Phosphatidylethanolamine => Phosphatidylserine. Phosphatidylethanolamine + L-Serine <=> Phosphatidylserine + Ethanolamine (R07376, EC 2.7.8.29). Catalysed by phosphatidylserine synthase 2: 101772301, 101767818.
* CDP-diacylglycerol => Phosphatidylglycerophosphate. CDP-diacylglycerol + sn-Glycerol 3-phosphate <=> CMP + Phosphatidylglycerophosphate (R01801, EC 2.7.8.5). Catalysed by CDP-diacylglycerol---glycerol-3-phosphate 3-phosphatidyltransferase: 101786718.
* Phosphatidylglycerophosphate => Phosphatidylglycerol. Phosphatidylglycerophosphate + H2O <=> Phosphatidylglycerol + Orthophosphate (R02029, EC 3.1.3.27). Catalysed by phosphatidylglycerophosphatase: 101784477.
* Phosphatidylglycerol => 1,2-Diacyl-sn-glycerol + 1,2-Diacyl-sn-glycerol. Phosphatidylglycerol + H2O <=> 1,2-Diacyl-sn-glycerol + sn-Glycerol 3-phosphate (R02027, EC 3.1.4.3). Catalysed by phospholipase C: 101763129, 101755304, 101779707, 101777961, 101774034.
* CDP-diacylglycerol + Phosphatidylglycerol => Cardiolipin. Phosphatidylglycerol + CDP-diacylglycerol <=> Cardiolipin + CMP (R02030, EC 2.7.8.41). Catalysed by cardiolipin synthase (CMP-forming): 101775830.
* Monolysocardiolipin => Cardiolipin. Acyl-CoA + Monolysocardiolipin <=> CoA + Cardiolipin (R09037, EC 2.3.1.-). Catalysed by monolysocardiolipin acyltransferase: 101756868, 101768024; lysocardiolipin and lysophospholipid acyltransferase: 101761251, 101783877.
* CDP-diacylglycerol => 1-Phosphatidyl-D-myo-inositol. CDP-diacylglycerol + myo-Inositol <=> CMP + 1-Phosphatidyl-D-myo-inositol (R01802, EC 2.7.8.11). Catalysed by CDP-diacylglycerol--inositol 3-phosphatidyltransferase: 101773105, 101762370.
* 1-Acylglycerophosphoinositol => 1-Phosphatidyl-D-myo-inositol. Acyl-CoA + 1-Acylglycerophosphoinositol <=> CoA + 1-Phosphatidyl-D-myo-inositol (R09034, EC 2.3.1.-). Catalysed by lysocardiolipin and lysophospholipid acyltransferase: 101761251, 101783877; lysophospholipid acyltransferase: 101786495; lysophosphatidic acid acyltransferase / lysophosphatidylinositol acyltransferase: 101764153.
* 1-Acyl-sn-glycero-3-phosphoserine => Phosphatidylserine. Acyl-CoA + 1-Acyl-sn-glycero-3-phosphoserine <=> CoA + Phosphatidylserine (R09035, EC 2.3.1.-). Catalysed by lysophospholipid acyltransferase: 101786495.
* 1-Acyl-sn-glycero-3-phosphoglycerol => Phosphatidylglycerol. Acyl-CoA + 1-Acyl-sn-glycero-3-phosphoglycerol <=> CoA + Phosphatidylglycerol (R09036, EC 2.3.1.-). Catalysed by lysophosphatidylcholine acyltransferase / lyso-PAF acetyltransferase: 101778129, 101782516, 101775020; lysocardiolipin and lysophospholipid acyltransferase: 101761251, 101783877; lysophospholipid acyltransferase: 101786495.
* L-Serine => Ethanolamine. L-Serine <=> Ethanolamine + CO2 (R12757, EC 4.1.1.-). Catalysed by serine decarboxylase: 101764221.

Name of this pathway: Glycerophospholipid metabolism - Setaria italica (foxtail millet)
KEGG pathway sita00564
Class: Metabolism > Lipid metabolism

[Modules complete in this genome]
* Phosphatidylethanolamine (PE) biosynthesis, ethanolamine => PE (M00092)
